# Protein modification > glycosylation > N-linked glycosylation > complex N-glycan maturation > class-I glucosidase I

Organism: Oryza sativa ssp. indica
Source: MapMan bin assignment (PLAZA 5.0)

Genes assigned to this bin (1):
- OsR498G0102592700.01

Identifier: 18.1.1.6.1
Parent bin: Protein modification > glycosylation > N-linked glycosylation > complex N-glycan maturation
